AGORA2 Porphyromonas asaccharolytica PR426713P I: Biotin metabolism
Organism: Porphyromonas asaccharolytica PR426713P I
14 reactions and 4 genes.
Reactions are grouped by the subsystem they have in other AGORA2 strains.

1. 8-amino-7-oxononanoate synthase, EC 2.3.1.47
   L-alanine + H+ + Pimeloyl-CoA <=> 8-Amino-7-oxononanoate + CO2 + CoA  (cytoplasm)

2. adenosylmethionine-8-amino-7-oxononanoate transaminase, EC 2.6.1.62
   8-Amino-7-oxononanoate + S-Adenosyl-L-methionine <=> S-Adenosyl-4-methylthio-2-oxobutanoate + 7,8-Diaminononanoate  (cytoplasm)
   Genes: 910312.3.225.peg

3. dethiobiotin synthase, EC 6.3.3.3
   ATP + CO2 + 7,8-Diaminononanoate => ADP + Dethiobiotin + 3 H+ + phosphate  (cytoplasm)
   Genes: 910312.3.694.peg

4. Biotin synthase, EC 2.8.1.6
   S-Adenosyl-L-methionine + Dethiobiotin + Sulfur => Biotin + 5-Deoxyadenosine + H+ + L-methionine  (cytoplasm)
   Genes: 910312.3.224.peg

5. Malonyl-CoA methyltransferase BioC, EC 2.1.1.197
   S-Adenosyl-L-methionine + Malonyl-CoA => S-Adenosyl-L-homocysteine + Malonyl-CoA methyl ester  (cytoplasm)

6. Malonyl-CoA condensation catalyzed by FabH
   H+ + Malonyl-[acyl-carrier protein] + Malonyl-CoA methyl ester => 3-ketoglutaryl-ACP methyl ester + CO2 + CoA  (cytoplasm)

7. 3-ketoacyl-ACP-reductase (FabG)
   3-ketoglutaryl-ACP methyl ester + H+ + NADPH => 3-hydroxyglutaryl-ACP methyl ester + NADP+  (cytoplasm)

8. 3-hydroxyacyl-ACP-dehydratase (FabZ)
   3-hydroxyglutaryl-ACP methyl ester => Enoylglutaryl-ACP methyl ester + H2O  (cytoplasm)

9. Enoyl-ACP-reductase (FabI)
   Enoylglutaryl-ACP methyl ester + H+ + NADPH => Glutaryl-ACP methyl ester + NADP+  (cytoplasm)

10. Glutaryl-ACP condensation catalyzed by FabB or FabF
   Glutaryl-ACP methyl ester + H+ + Malonyl-[acyl-carrier protein] => 3-ketopimeloyl-ACP methyl ester + acyl carrier protein + CO2  (cytoplasm)

11. 3-ketoacyl-ACP-reductase (FabG)
   3-ketopimeloyl-ACP methyl ester + H+ + NADPH => 3-hydroxypimeloyl-ACP methyl ester + NADP+  (cytoplasm)

12. 3-hydroxyacyl-ACP-dehydratase (FabZ)
   3-hydroxypimeloyl-ACP methyl ester => Enoylpimeloyl-ACP methyl ester + H2O  (cytoplasm)

13. Enoyl-ACP-reductase (FabI)
   Enoylpimeloyl-ACP methyl ester + H+ + NADPH => NADP+ + Pimeloyl-ACP methyl ester  (cytoplasm)

14. Cleavage of ester from pimeloyl-ACP methyl ester (BioH), EC 3.1.1.85
   H2O + Pimeloyl-ACP methyl ester => H+ + methanol + Pimeloyl-ACP  (cytoplasm)
   Genes: 910312.3.1017_7.peg